Solute transport > channels > CorA family > metal cation transporter (MRS/MGT)
Coffea canephora, MapMan bin assignment (PLAZA 5.0)

Identifier: 24.3.3.1
Parent bin: Solute transport > channels > CorA family

Genes assigned to this bin (14):
- Cc00_g17970
- Cc00_g17950
- Cc02_g22860
- Cc11_g11940
- Cc01_g10030
- Cc01_g07120
- Cc04_g05200
- Cc01_g18770
- Cc03_g04760
- Cc03_g04740
- Cc00_g17960
- Cc03_g04720
- Cc03_g04750
- Cc03_g04770
